Organism: Aegilops tauschii
Source: MapMan bin assignment (PLAZA 5.0)

Genes assigned to this bin (3):
- AET3Gv20646300
- AET3Gv20317800
- AET1Gv20937700

MapMan bin: RNA biosynthesis > transcriptional regulation > transcriptional repression > transcriptional repressor (TIE/SPL)
Identifier: 15.5.51.4
Parent bin: RNA biosynthesis > transcriptional regulation > transcriptional repression
